Acetoin degradation in Mesobacillus persicus

Class: Ketone degradation. Proteins placed by automatic annotation (unreviewed entries).

Other members. Genes: SAMN05192533_102430 (A0A1H7Y0E1)
